Tricarboxylic acid cycle in Kordia periserrulae

Class: Carbohydrate metabolism. Proteins placed by automatic annotation (unreviewed entries).

Sub-pathway: (S)-malate from fumarate
Step 1 of 1: fumarate hydratase (EC 4.2.1.2). Genes: fumC (C8N46_103228, A0A2T6C1D9)
  (S)-malate = fumarate + H2O [RHEA:12460]

Sub-pathway: isocitrate from oxaloacetate
Step 1 of 2: citrate synthase (unknown stereospecificity) (EC 2.3.3.16); citrate (Si)-synthase (EC 2.3.3.1). Genes: C8N46_105163 (A0A2T6BYG8)
  oxaloacetate + acetyl-CoA + H2O = citrate + CoA + H(+) [RHEA:16845]
Step 2 of 2: aconitate hydratase (EC 4.2.1.3). Genes: C8N46_102512 (A0A2T6C454)
  citrate = D-threo-isocitrate [RHEA:10336]

Sub-pathway: succinate from succinyl-CoA (ligase route)
Step 1 of 1: succinate--CoA ligase (ADP-forming) (EC 6.2.1.5); succinate--CoA ligase (GDP-forming) (EC 6.2.1.4). Genes: sucC (C8N46_11114, A0A2T6BS83), sucD (C8N46_104220, A0A2T6C009)
  succinate + ATP + CoA = succinyl-CoA + ADP + phosphate [RHEA:17661]
  GTP + succinate + CoA = succinyl-CoA + GDP + phosphate [RHEA:22120]
